# Lipid metabolism > fatty acid metabolism > fatty acid degradation

Organism: Solanum tuberosum
Source: MapMan bin assignment (Mercator4 v7, UniTato)

Lipid metabolism > fatty acid metabolism > fatty acid degradation > glyoxylate cycle (13):
- Soltu.DM.07G021850
- Soltu.DM.01G045790
- Soltu.DM.12G001600
- Soltu.DM.02G007400
- Soltu.DM.12G028700
- Soltu.DM.12G023250
- Soltu.DM.01G019990
- Soltu.DM.03G024520
- Soltu.DM.07G026310
- Soltu.DM.07G017750
- Soltu.DM.03G024540
- Soltu.DM.03G024530
- Soltu.DM.07G017900

Lipid metabolism > fatty acid metabolism > fatty acid degradation > peroxisomal beta-oxidation (18):
Soltu.DM.10G003860, Soltu.DM.09G028490, Soltu.DM.12G025050, Soltu.DM.10G019600, Soltu.DM.01G021620, Soltu.DM.08G024620, Soltu.DM.04G021650, Soltu.DM.08G017740, Soltu.DM.09G024110, Soltu.DM.08G024630, Soltu.DM.01G038790, Soltu.DM.06G000460, Soltu.DM.09G018310, Soltu.DM.08G017770, Soltu.DM.12G001500, Soltu.DM.08G017780, Soltu.DM.07G007990, Soltu.DM.10G022610

Lipid metabolism > fatty acid metabolism > fatty acid degradation > alternative beta-oxidation (3):
Soltu.DM.01G021260, Soltu.DM.05G024830, Soltu.DM.12G005000

5 > 1 > 9 > 3 (5):
Soltu.DM.02G032640, Soltu.DM.02G032650, Soltu.DM.02G032670, Soltu.DM.02G032680, Soltu.DM.03G033450

Lipid metabolism > fatty acid metabolism > fatty acid degradation > auxiliary degradation activities (10):
Soltu.DM.04G002110, Soltu.DM.06G014660, Soltu.DM.01G032180, Soltu.DM.05G001520, Soltu.DM.04G001990, Soltu.DM.04G001960, Soltu.DM.04G001980, Soltu.DM.07G028610, Soltu.DM.06G014670, Soltu.DM.05G012450

Identifier: 5.1.9
Parent bin: Lipid metabolism > fatty acid metabolism
Child terms with annotated genes: Lipid metabolism > fatty acid metabolism > fatty acid degradation > glyoxylate cycle (13); Lipid metabolism > fatty acid metabolism > fatty acid degradation > peroxisomal beta-oxidation (18); Lipid metabolism > fatty acid metabolism > fatty acid degradation > alternative beta-oxidation (3); 5 > 1 > 9 > 3 (5); Lipid metabolism > fatty acid metabolism > fatty acid degradation > auxiliary degradation activities (10)
